L-phenylalanine degradation in Saccharomonospora cyanea NA-134

Class: Amino-acid degradation. Proteins placed by automatic annotation (unreviewed entries).

Other members. Genes: SaccyDRAFT_0828 (H5XJK1)
